Protoheme biosynthesis in Falsochrobactrum ovis

Class: Porphyrin-containing compound metabolism. Proteins placed by automatic annotation (unreviewed entries).

Sub-pathway: protoheme from protoporphyrin-IX
Step 1 of 1: protoporphyrin ferrochelatase (EC 4.98.1.1); coproporphyrin ferrochelatase (EC 4.99.1.9). Genes: hemH (C7374_11528, A0A364JSS5)
  heme b + 2 H(+) = protoporphyrin IX + Fe(2+) [RHEA:22584]
  Fe-coproporphyrin III + 2 H(+) = coproporphyrin III + Fe(2+) [RHEA:49572]
